# Bacillus velezensis TrigoCor1448

Carbohydrate-active enzymes of this genome, by CAZy family (locus or protein name [GenBank protein]).
Taxonomy ID: 1449088
Lineage: cellular organisms; Bacteria; Bacillati; Bacillota; Bacilli; Caryophanales; Bacillaceae; Bacillus; Bacillus subtilis group; Bacillus amyloliquefaciens group; Bacillus velezensis
Glycoside Hydrolases (GH) in 40 proteins; GlycosylTransferases (GT) in 41 proteins; Polysaccharide Lyases (PL) in 3 proteins; Carbohydrate Esterases (CE) in 8 proteins; Auxiliary Activitys (AA) in 1 proteins; Carbohydrate-Binding Modules (CBM) in 18 proteins

GH1 (5): AJ82_01960 [AHK47956.1]; AJ82_20555 [AHK51125.1]; AJ82_20265 [AHK51079.1]; AJ82_11000 [AHK49476.1]; AJ82_06830 [AHK48760.1]
GH3 (1): AJ82_01205 [AHK47827.1]
GH4 (3): AJ82_04665 [AHK48401.1]; AJ82_15430 [AHK50239.1]; AJ82_20180 [AHK51065.1]
GH5+CBM3 (1): AJ82_10290 [AHK49356.1]
GH11 (1): AJ82_19075 [AHK50867.1]
GH13 (3): AJ82_04450 [AHK48365.1]; AJ82_16040 [AHK50327.1]; AJ82_01705 [AHK47908.1]
GH13+CBM26 (1): AJ82_01800 [AHK47926.1]
GH16 (1): AJ82_20445 [AHK51107.1]
GH23 (2): AJ82_06510 [AHK48709.1]; AJ82_10715 [AHK49429.1]
GH26 (1): AJ82_20280 [AHK51082.1]
GH30 (2): AJ82_10990 [AHK49475.1]; AJ82_10310 [AHK49360.1]
GH32 (3): AJ82_19905 [AHK51017.1]; AJ82_17985 [AHK50678.1]; AJ82_21250 [AHK51241.1]
GH43 (2): AJ82_14605 [AHK50104.1]; AJ82_20580 [AHK51130.1]
GH43+CBM6 (1): AJ82_10315 [AHK49361.1]
GH43+CBM91 (1): AJ82_09860 [AHK49289.1]
GH46 (1): AJ82_16845 [AHK50471.1]
GH51 (2): AJ82_14560 [AHK50095.1]; AJ82_14445 [AHK50074.1]
GH53 (1): AJ82_06800 [AHK48754.1]
GH68 (1): AJ82_21245 [AHK51240.1]
GH73 (2): AJ82_15945 [AHK50311.1]; AJ82_18575 [AHK50786.1]
GH126 (1): AJ82_02480 [AHK48044.1]
GH171 (1): AJ82_01200 [AHK47826.1]
GHnc (1): AJ82_04680 [AHK48404.1]
GT1 (3): AJ82_10890 [AHK49458.1]; AJ82_03410 [AHK48196.1]; AJ82_06895 [AHK48771.1]
GT2 (14): AJ82_07295 [AHK48840.1]; AJ82_17850 [AHK50655.1]; AJ82_18465 [AHK50766.1]; AJ82_07440 [AHK48865.1]; AJ82_04185 [AHK48323.1]; AJ82_02495 [AHK48047.1]; AJ82_17860 [AHK50657.1]; AJ82_04845 [AHK48433.1]; AJ82_18605 [AHK50791.1]; AJ82_19875 [AHK51011.1]; AJ82_19840 [AHK51006.1]; AJ82_04225 [AHK48330.1]; AJ82_11135 [AHK49498.1]; AJ82_17875 [AHK50660.1]
GT4 (8): AJ82_18460 [AHK50765.1]; AJ82_21185 [AHK51229.1]; AJ82_11705 [AHK49592.1]; AJ82_17880 [AHK50661.1]; AJ82_21170 [AHK51226.1]; AJ82_18555 [AHK50782.1]; AJ82_17870 [AHK50659.1]; AJ82_18485 [AHK50770.1]
GT8 (1): AJ82_20125 [AHK51055.1]
GT26 (1): AJ82_18565 [AHK50784.1]
GT28 (2): AJ82_11385 [AHK49538.1]; AJ82_08620 [AHK49063.1]
GT51 (4): AJ82_19545 [AHK50952.1]; AJ82_05815 [AHK48583.1]; AJ82_11630 [AHK49579.1]; AJ82_16175 [AHK50351.1]
GT119 (4): AJ82_19950 [AHK51026.1]; AJ82_08615 [AHK49062.1]; AJ82_19020 [AHK50857.1]; AJ82_08410 [AHK49025.1]
GT122 (1): AJ82_17865 [AHK50658.1]
GTnc (3): AJ82_04180 [AHK48322.1]; AJ82_19810 [AHK51000.1]; AJ82_04190 [AHK48324.1]
PL1 (2): AJ82_20540 [AHK51122.1]; AJ82_04280 [AHK48340.1]
PL9 (1): AJ82_18305 [AHK50735.1]
CE4 (5): AJ82_00915 [AHK47787.1]; AJ82_04565 [AHK48386.1]; AJ82_13565 [AHK49924.1]; AJ82_05535 [AHK48537.1]; AJ82_09410 [AHK49208.1]
CE7 (1): AJ82_01875 [AHK47940.1]
CE9 (1): AJ82_18210 [AHK50716.1]
CE14 (1): AJ82_11710 [AHK49593.1]
AA10 (1): AJ82_09990 [AHK49305.1]
CBM50 (8): AJ82_07025 [AHK48794.1]; AJ82_01005 [AHK47795.1]; AJ82_14065 [AHK50008.1]; AJ82_07170 [AHK48819.1]; AJ82_07240 [AHK48832.1]; AJ82_14215 [AHK50036.1]; AJ82_01070 [AHK47808.1]; AJ82_12000 [AHK49644.1]
CBM50+CBM50 (2): AJ82_10750 [AHK49435.1]; AJ82_05420 [AHK48517.1]
CBM50+CBM50+CBM50+CBM50 (1): AJ82_10880 [AHK49457.1]
CBM50+CBM50+CBM50+CBM50+CBM50 (1): AJ82_05385 [AHK48511.1]
CBM50+CBM50+GH18 (2): AJ82_07505 [AHK48875.1]; AJ82_00125 [AHK47646.1]